Peptidoglycan recycling in Buttiauxella warmboldiae

Class: Cell wall biogenesis. Proteins placed by automatic annotation (unreviewed entries).

Member: N-acetylglucosamine kinase (EC 2.7.1.59). Genes: nagK (EHN07_15705, A0A3N5D6K6)
  N-acetyl-D-glucosamine + ATP = N-acetyl-D-glucosamine 6-phosphate + ADP + H(+) [RHEA:17417]
Member: anhydro-N-acetylmuramic acid kinase (EC 2.7.1.170). Genes: anmK (EHN07_04195, A0A3N5DQX2)
  1,6-anhydro-N-acetyl-beta-muramate + ATP + H2O = N-acetyl-D-muramate 6-phosphate + ADP + H(+) [RHEA:24952]
Member: N-acetylmuramic acid 6-phosphate etherase (EC 4.2.1.126). Genes: murQ (EHN07_12530, A0A3N5E5D9)
  N-acetyl-D-muramate 6-phosphate + H2O = N-acetyl-D-glucosamine 6-phosphate + (R)-lactate [RHEA:26410]
Member: UDP-N-acetylmuramate L-alanyl-gamma-D-glutamyl-meso-2,6-diaminoheptanedioate ligase (EC 6.3.2.45). Genes: mpl (EHN07_08790, A0A3N5E0W9)
  UDP-N-acetyl-alpha-D-muramate + L-alanyl-gamma-D-glutamyl-meso-2,6-diaminopimelate + ATP = UDP-N-acetyl-alpha-D-muramoyl-L-alanyl-gamma-D-glutamyl-meso-2,6-diaminopimelate + ADP + phosphate + H(+) [RHEA:29563]
Other members. Genes: nagZ (EHN07_15885, A0A3N5D9A1)
